Biosynthesis of various plant secondary metabolites - Limnochorda pilosa
KEGG pathway lpil00999
Organism: Limnochorda pilosa (Prokaryotes > Bacteria > other Bacillota > Limnochorda)
The steps and any description are KEGG's general ones. This genome's genes are matched to them by orthology.
Class: Metabolism > Biosynthesis of other secondary metabolites

Reactions
L-Methionine => S-Adenosyl-L-methionine. Orthophosphate + Diphosphate + S-Adenosyl-L-methionine <=> ATP + L-Methionine + H2O (R00177, EC 2.5.1.6). Catalysed by S-adenosylmethionine synthetase: LIP_2986.
cis-beta-D-Glucosyl-2-hydroxycinnamate => cis-2-Hydroxycinnamate. cis-beta-D-Glucosyl-2-hydroxycinnamate + H2O <=> cis-2-Hydroxycinnamate + D-Glucose (R04998, EC 3.2.1.21). Catalysed by beta-glucosidase: LIP_0938; beta-glucosidase: LIP_1373, LIP_0023.
3-Dehydroshikimate => 3,5-Dehydroshikimate. 3-Dehydroshikimate + NADP+ <=> 3,5-Dehydroshikimate + NADPH + H+ (R12885, EC 1.1.1.25). Catalysed by shikimate dehydrogenase: LIP_3623.
